A KEGG organism pathway
Organism: Paenibacillus taichungensis (Prokaryotes > Bacteria > Bacilli > Paenibacillus)
Derived from the reference map by orthology, which does not show that the pathway is active here.
Only part of this genome's gene assignments is listed here.

## Reactions
- L-Methionine => S-Adenosyl-L-methionine. Orthophosphate + Diphosphate + S-Adenosyl-L-methionine <=> ATP + L-Methionine + H2O (R00177, EC 2.5.1.6). Catalysed by S-adenosylmethionine synthetase: metK (ACJYJG_28330).
- cis-beta-D-Glucosyl-2-hydroxycinnamate => cis-2-Hydroxycinnamate. cis-beta-D-Glucosyl-2-hydroxycinnamate + H2O <=> cis-2-Hydroxycinnamate + D-Glucose (R04998, EC 3.2.1.21). Catalysed by beta-glucosidase: ACJYJG_25930.

This pathway is Biosynthesis of various plant secondary metabolites - Paenibacillus taichungensis.
KEGG pathway ptac00999
Class: Metabolism > Biosynthesis of other secondary metabolites
